Bacterial chemotaxis - Georhizobium profundi
KEGG pathway abaw02030
Organism: Georhizobium profundi (Prokaryotes > Bacteria > Alphaproteobacteria > Georhizobium)
The steps and any description are KEGG's general ones. This genome's genes are matched to them by orthology.
Class: Cellular Processes > Cell motility

## Interactions and regulation (reference wiring, genes placed by orthology)
  Key: -> activation, -| inhibition, => induced expression, =| repressed expression, --- binding, -+- dissociation, ..> indirect effect, -/- lost interaction, ... state change.
  D5400_05700 [cheA] -> D5400_05695 [cheY]/D5400_05720 [cheY]/D5400_19085 [cheY]; D5400_05715 [cheB] (phosphorylation)
  D5400_05715 [cheB] -> D5400_01320 [mcp] group (D5400_01320 [mcp], D5400_01875 [mcp], D5400_02840 [mcp], D5400_03590 [mcp], D5400_05685 [mcp], D5400_06070 [mcp], D5400_10810 [mcp], D5400_16445 [mcp], D5400_19160 [mcp]) (demethylation, inhibition)
  D5400_01320 [mcp] group -> the complex of D5400_03585 [cheW]/D5400_05705 [cheW] + D5400_05700 [cheA]
  D5400_05695 [cheY]/D5400_05720 [cheY]/D5400_19085 [cheY] ..> the complex of fliN + D5400_05775 [fliM] + fliG
  the complex of fliN + D5400_05775 [fliM] + fliG ..> the complex of motA + D5400_05905 [motB]/D5400_19480 [motB]
  D5400_05725 [cheD] -> D5400_01320 [mcp] group
  D5400_05710 [cheR] -> D5400_01320 [mcp] group (methylation, inhibition)
  D5400_05690 [cheX] -| D5400_05695 [cheY]/D5400_05720 [cheY]/D5400_19085 [cheY] (dephosphorylation)
  fliN -| D5400_05695 [cheY]/D5400_05720 [cheY]/D5400_19085 [cheY] (dephosphorylation)
  D-Ribose -> D5400_19930 [rbsB]
  Dipeptide -> D5400_01925 [dppA]/D5400_14740 [dppA]

## Genes
  D5400_05710: chemotaxis protein [K00575; EC 2.1.1.80]
  fliG (D5400_05765): flagellar motor switch protein FliG [K02410]
  D5400_05775: hypothetical protein [K02416]
  fliN (D5400_05770): flagellar motor switch protein FliN [K02417]
  motA (D5400_05780): flagellar motor stator protein MotA [K02556]
  D5400_05905: MotB family protein [K02557]
  D5400_19480: peptidoglycan -binding protein [K02557]
  D5400_01320: globin-coupled sensor protein [K03406]
  D5400_01875: PAS domain S-box protein [K03406]
  D5400_02840: methyl-accepting chemotaxis protein [K03406]
  D5400_03590: methyl-accepting chemotaxis protein [K03406]
  D5400_05685: hypothetical protein [K03406]
  D5400_06070: methyl-accepting chemotaxis protein [K03406]
  D5400_10810: PAS domain S-box protein [K03406]
  D5400_16445: methyl-accepting chemotaxis protein [K03406]
  D5400_19160: HAMP domain-containing protein [K03406]
  D5400_05700: chemotaxis protein CheA [K03407; EC 2.7.13.3]
  D5400_03585: purine-binding chemotaxis protein CheW [K03408]
  D5400_05705: chemotaxis protein CheW [K03408]
  D5400_05690: STAS domain-containing protein [K03409]
  D5400_05725: chemotaxis protein CheD [K03411; EC 3.5.1.44]
  D5400_05715: chemotaxis response regulator protein-glutamate methylesterase [K03412; EC 3.1.1.61, 3.5.1.44]
  D5400_05695: response regulator [K03413]
  D5400_05720: response regulator [K03413]
  D5400_19085: response regulator [K03413]
  D5400_19930: ABC transporter substrate-binding protein [K10439]
  D5400_01925: peptide ABC transporter substrate-binding protein [K12368]
  D5400_14740: ABC transporter substrate-binding protein [K12368]
